Chloroalkane and chloroalkene degradation - Metamycoplasma canadense
KEGG pathway mcan00625
Organism: Metamycoplasma canadense (Prokaryotes > Bacteria > Mycoplasmatota > Metamycoplasma)
Genes are placed on KEGG's reference pathway by orthology. The organism may not use every step.
Only part of this genome's gene assignments is listed here.
Class: Metabolism > Xenobiotics biodegradation and metabolism

[Reactions]
- trans-3-Chloro-2-propene-1-ol => trans-3-Chloroallyl aldehyde. trans-3-Chloro-2-propene-1-ol + NAD+ <=> trans-3-Chloroallyl aldehyde + NADH + H+ (R05233, EC 1.1.1.1). Catalysed by alcohol dehydrogenase, propanol-preferring: adhP (MCAN360_0133).
- cis-3-Chloro-2-propene-1-ol => cis-3-Chloroallyl aldehyde. cis-3-Chloro-2-propene-1-ol + NAD+ <=> cis-3-Chloroallyl aldehyde + NADH + H+ (R05234, EC 1.1.1.1). Catalysed by alcohol dehydrogenase, propanol-preferring: adhP.
